Organism: Sphingomonas parapaucimobilis NBRC 15100. Proteins placed by automatic annotation (unreviewed entries).

Member: glycine hydroxymethyltransferase (EC 2.1.2.1); D-alanine 2-hydroxymethyltransferase (EC 2.1.2.7). Genes: glyA (SP5_087_00560, A0A0A1WAH8)
  (6R)-5,10-methylene-5,6,7,8-tetrahydrofolate + glycine + H2O = (6S)-5,6,7,8-tetrahydrofolate + L-serine [RHEA:15481]
  (6R)-5,10-methylene-5,6,7,8-tetrahydrofolate + D-alanine + H2O = 2-methylserine + (6S)-5,6,7,8-tetrahydrofolate [RHEA:10064]
Member: methylenetetrahydrofolate reductase (NADH) (EC 1.5.1.54); methylenetetrahydrofolate reductase [NAD(P)H] (EC 1.5.1.20). Genes: metF (SP5_027_00130, A0A0A1W4F6)
  (6S)-5-methyl-5,6,7,8-tetrahydrofolate + NAD(+) = (6R)-5,10-methylene-5,6,7,8-tetrahydrofolate + NADH + H(+) [RHEA:19821]
Member: methylenetetrahydrofolate dehydrogenase (NADP(+)) (EC 1.5.1.5); methenyltetrahydrofolate cyclohydrolase (EC 3.5.4.9). Genes: folD (SP5_043_00720, A0A0A1W6G5)
  (6R)-5,10-methylene-5,6,7,8-tetrahydrofolate + NADP(+) = (6R)-5,10-methenyltetrahydrofolate + NADPH [RHEA:22812]
  (6R)-5,10-methenyltetrahydrofolate + H2O = (6R)-10-formyltetrahydrofolate + H(+) [RHEA:23700]

Pathway: tetrahydrofolate interconversion (one-carbon metabolism) in Sphingomonas parapaucimobilis NBRC 15100.
